# Cationic antimicrobial peptide (CAMP) resistance - Parasedimentitalea marina
KEGG pathway sedi01503
Organism: Parasedimentitalea marina (Prokaryotes > Bacteria > Alphaproteobacteria > Parasedimentitalea)
Genes are placed on KEGG's reference pathway by orthology. The organism may not use every step.
Class: Human Diseases > Drug resistance: antimicrobial

Cationic antimicrobial peptides (CAMPs) play an important role in host defense against microbial infection and are key components of the innate immune response. These are found among all classes of life ranging from prokaryotes to humans. In addition to the natural peptides, thousands of synthetic variants have been produced. CAMPs weaken the integrity of the bacterial inner and outer membranes and subsequently kill bacterial cells. On the other hand, bacteria have developed a number of mechanisms against CAMPs. These resistance mechanisms include decreased affinity to CAMPs by substitution of anionic cell surface constituents with cationic molecules; biosynthesis and crosslinking of cell envelope components; external trapping mechanisms that bind or neutralize the CAMPs by direct secretion of proteins, or the release of CAMPs binding molecules from the host cell surface; membrane efflux pumps; and production of peptidases.

Interactions and regulation (reference wiring, genes placed by orthology):
* Key: -> activation, -| inhibition, => induced expression, =| repressed expression, --- binding, -+- dissociation, ..> indirect effect, -/- lost interaction, ... state change.
* EBB79_13025 [prtC] -| LL-37
* EBB79_10805 [acrA] --- EBB79_10800 [acrB]
* the complex of EBB79_10805 [acrA] + EBB79_10800 [acrB] --- EBB79_15555 [tolC]
* EBB79_10950 [lpxA] -> KDO2-lipid A

Genes:
* EBB79_13025: hypothetical protein [K01406; EC 3.4.24.40]
* EBB79_07920: N-acetylmuramoyl-L-alanine amidase [K01448; EC 3.5.1.28]
* EBB79_17585: L,D-transpeptidase [K19236]
* EBB79_15390: Do family serine endopeptidase [K04771; EC 3.4.21.107]
* EBB79_10805: efflux RND transporter periplasmic adaptor subunit [K03585]
* EBB79_10800: efflux RND transporter permease subunit [K18138]
* EBB79_15555: transporter [K12340]
* EBB79_10950: acyl-ACP--UDP-N-acetylglucosamine O-acyltransferase [K00677; EC 2.3.1.129]
